L-cysteine biosynthesis in Henriciella mobilis

Class: Amino-acid biosynthesis. Proteins placed by automatic annotation (unreviewed entries).

Sub-pathway: L-cysteine from L-serine
Step 1 of 2: serine O-acetyltransferase (EC 2.3.1.30). Genes: cysE (D1223_16650, A0A399R5K0)
  L-serine + acetyl-CoA = O-acetyl-L-serine + CoA [RHEA:24560]
